Pathway: Homologous recombination - Dickeya parazeae
KEGG pathway ddc03440
Organism: Dickeya parazeae (Prokaryotes > Bacteria > Enterobacteria > Dickeya)
The steps and any description are KEGG's general ones. This genome's genes are matched to them by orthology.
Class: Genetic Information Processing > Replication and repair

Homologous recombination (HR) is essential for the accurate repair of DNA double-strand breaks (DSBs), potentially lethal lesions. HR takes place in the late S-G2 phase of the cell cycle and involves the generation of a single-stranded region of DNA, followed by strand invasion, formation of a Holliday junction, DNA synthesis using the intact strand as a template, branch migration and resolution. It is investigated that RecA/Rad51 family proteins play a central role. The breast cancer susceptibility protein Brca2 and the RecQ helicase BLM (Bloom syndrome mutated) are tumor suppressors that maintain genome integrity, at least in part, through HR.

## Genes
  Dd586_0639: single-stranded-DNA-specific exonuclease RecJ [K07462; EC 3.1.-.-]
  Dd586_3451: single-strand binding protein [K03111]
  Dd586_0003: DNA replication and repair protein RecF [K03629]
  Dd586_3104: DNA repair protein RecO [K03584]
  Dd586_1063: recombination protein RecR [K06187]
  Dd586_3186: recA protein [K03553]
  Dd586_4133: DNA polymerase I [K02335; EC 2.7.7.7]
  Dd586_2198: Holliday junction DNA helicase RuvA [K03550]
  Dd586_2197: Holliday junction DNA helicase RuvB [K03551; EC 5.6.2.4]
  Dd586_2199: crossover junction endodeoxyribonuclease RuvC [K01159; EC 3.1.21.10]
  Dd586_4117: ATP-dependent DNA helicase RecG [K03655; EC 5.6.2.4]
  Dd586_2007: exodeoxyribonuclease V, beta subunit [K03582; EC 3.1.11.5]
  Dd586_2006: exodeoxyribonuclease V, gamma subunit [K03583; EC 3.1.11.5]
  Dd586_2008: exodeoxyribonuclease V, alpha subunit [K03581; EC 3.1.11.5]
  Dd586_0944: DNA polymerase III, alpha subunit [K02337; EC 2.7.7.7]
  Dd586_0002: DNA polymerase III, beta subunit [K02338; EC 2.7.7.7]
  Dd586_1061: DNA polymerase III, subunits gamma and tau [K02343; EC 2.7.7.7]
  Dd586_1141: DNA polymerase III, delta subunit [K02340; EC 2.7.7.7]
  Dd586_1592: DNA polymerase III, delta prime subunit [K02341; EC 2.7.7.7]
  Dd586_3156: DNA polymerase III, epsilon subunit [K02342; EC 2.7.7.7]
  Dd586_2182: DNA polymerase II beta subunit [K02345; EC 2.7.7.7]
  Dd586_0390: DNA-directed DNA polymerase [K02339; EC 2.7.7.7]
  Dd586_0618: DNA polymerase III psi subunit [K02344; EC 2.7.7.7]
  Dd586_3936: primosomal protein N' [K04066; EC 5.6.2.4]
  Dd586_3377: single-strand binding protein/Primosomal replication protein n [K02686]
  Dd586_1057: Primosomal replication priB and priC [K04067]
